Tricarboxylic acid cycle in Halalkalibacterium halodurans C-125

Class: Carbohydrate metabolism. Proteins placed by automatic annotation (unreviewed entries).

Sub-pathway: isocitrate from oxaloacetate
Step 1 of 2: citrate synthase (unknown stereospecificity) (EC 2.3.3.16); citrate (Si)-synthase (EC 2.3.3.1). Genes: mmgD (Q9K611), citZ (Q9K847)
  oxaloacetate + acetyl-CoA + H2O = citrate + CoA + H(+) [RHEA:16845]
Step 2 of 2: aconitate hydratase (EC 4.2.1.3). Genes: citB (Q9KAI8)
  citrate = D-threo-isocitrate [RHEA:10336]

Sub-pathway: succinate from succinyl-CoA (ligase route)
Step 1 of 1: succinate--CoA ligase (ADP-forming) (EC 6.2.1.5); succinate--CoA ligase (GDP-forming) (EC 6.2.1.4). Genes: sucD (Q9KA21)
  succinate + ATP + CoA = succinyl-CoA + ADP + phosphate [RHEA:17661]
  GTP + succinate + CoA = succinyl-CoA + GDP + phosphate [RHEA:22120]
